A pathway in Mus musculus.

Steps of the pathway:
- cyclic ADP-D-ribose => ADP-D-ribose (Rhea 38615)
- Nadsyn1 -> NAD synthetase 1 deficiency (dashed line)
- deamido-NAD(+) => NAD(+) (Rhea 24385)
- NAD(+) => nicotamide
- NAD(+) => nicotamide (Rhea 38611)
- NAD(+) => NADH
- NADH => NAD(+)
- NADH => (S)-NADHX (Rhea 57364; PMID 3061454)
- NADH -> (R)-NADHX
- (S)-NADHX => NADH (Rhea 19017; Eukaryotic NAXD is ATP-dependent (Rhea:19017) while prokaryotic homolog is ADP-dependent (Rhea:32223))
- (S)-NADHX -> cyclo-NADHX (Undergoes rapic cyclization in low pH; PMID 4371814)
- (R)-NADHX => (S)-NADHX (Rhea 32215; Reversible)
- (R)-NADHX -> cyclo-NADHX (Undergoes rapid cyclization at pH < 4; PMID 4371814)
- NMN(+) -> NAD(+)
- Naxd -> NAD(P)HX dehydratase deficiency (dashed line)
- Naxe -> NAD(P)HX epimerase deficiency (dashed line)

Gene products (5): Naxe, Nadsyn1, Naxd, Cd38, Bst1

Small molecules: NAD(+), deamido-NAD(+), NADH, (S)-NADHX, (R)-NADHX, cyclo-NADHX, nicotamide, ADP-D-ribose, cyclic ADP-D-ribose, NMN(+)

Pathway name: Disorders of NAD metabolism
Organism: Mus musculus. WikiPathways WP5506.
This pathway was inferred from Homo sapiens pathway WP5506.gpml (WP5506_r140636) with a 100.0% conversion rate.
Classified as: disease pathway

Disorders of Niacin and NAD Metabolism include NAD(P)HX epimerase deficiency, NAD(P)HX dehydratase deficiency, and NAD synthetase 1 deficiency.

Notes on components:
- deamido-NAD(+): nicotinate adenine dinucleotide
- cyclo-NADHX: SMILES NC(=O)C1=CN2[C@@H]3O[C@H](COP(=O)(O)OP(=O)(O)OC[C@H]4O[C@@H](n5cnc6c(N)ncnc65)[C@H](O)[C@@H]4O)[C@@H](O)[C@H]3O[C@@H]2CC1
- nicotamide: nicotinate adenine dinucleotide
- ADP-D-ribose: nicotinate adenine dinucleotide
- cyclic ADP-D-ribose: nicotinate adenine dinucleotide
- NMN(+): nicotinate mononucleotide
References:
- Van Bergen NJ et al. (2019) NAD(P)HX dehydratase (NAXD) deficiency: a novel neurodegenerative disorder exacerbated by febrile illnesses. Brain. PMID 30576410
- Oppenheimer NJ et al. (1974) Structure of the primary acid rearrangement product of reduced nicotinamide adenine dinucleotide (NADH). Biochemistry. PMID 4371814
- Nenad Blau et al. (2022) Physician's Guide to the Diagnosis, Treatment, and Follow-Up of Inherited Metabolic Diseases . PMID 10.1007/978-3-030-67727-5
- Manor J et al. (2022) NAXE deficiency: A neurometabolic disorder of NAD(P)HX repair amenable for metabolic correction. Mol Genet Metab. PMID 35637064
- Acheson SA et al. (1988) Equilibrium of 5,6-hydration of NADH and mechanism of ATP-dependent dehydration. Biochemistry. PMID 3061454
- Szot JO et al. (2020) Bi-allelic Mutations in NADSYN1 Cause Multiple Organ Defects and Expand the Genotypic Spectrum of Congenital NAD Deficiency Disorders. Am J Hum Genet. PMID 31883644